Carbon fixation in photosynthetic organisms in Frankia sp. (strain EAN1pec)
Subsystem of Path2Models BMID000000140588, a genome-scale metabolic model of Frankia sp. (strain EAN1pec). It holds 22 reactions and 37 genes.
The model assigns no subsystems; reactions are grouped by the KEGG pathway of their KEGG reaction, so a group may be only a fragment of its pathway. Arrows are two-way because the pipeline did not curate directions.

1. D-fructose-1,6-bisphosphate D-glyceraldehyde-3-phosphate-lyase (glycerone-phosphate-forming), EC 4.1.2.13
   D-fructofuranose 1,6-bisphosphate(4-) <=> D-glyceraldehyde 3-phosphate + glycerone phosphate  (intracellular)
   Genes: Franean1_0217 or MetaCyc_GHPI_220_MONOMER

2. D-glyceraldehyde-3-phosphate:NAD+ oxidoreductase (phosphorylating), EC 1.2.1.12, 1.2.1.13, 1.2.1.59
   H(+) + NADH(2-) + 3-phosphonato-D-glyceroyl phosphate(4-) <=> D-glyceraldehyde 3-phosphate + NAD(+) + phosphate  (intracellular)
   Genes: Franean1_2063 or MetaCyc_GHPI_2084_MONOMER

3. D-glyceraldehyde-3-phosphate aldose-ketose-isomerase, EC 5.3.1.1
   glycerone phosphate <=> D-glyceraldehyde 3-phosphate  (intracellular)
   Genes: Franean1_2065 or MetaCyc_GHPI_2086_MONOMER

4. Sedoheptulose-7-phosphate:D-glyceraldehyde-3-phosphate glycolaldehyde transferase, EC 2.2.1.1
   sedoheptulose 7-phosphate(2-) + D-glyceraldehyde 3-phosphate <=> D-xylulose 5-phosphate(2-) + D-ribose 5-phosphate  (intracellular)
   Genes: Franean1_0406 or Franean1_0407 or Franean1_2123 or MetaCyc_GHPI_2144_MONOMER

5. D-ribose-5-phosphate aldose-ketose-isomerase, EC 5.3.1.20, 5.3.1.6
   D-ribulose 5-phosphate(2-) <=> D-ribose 5-phosphate  (intracellular)
   Genes: Franean1_5303 or MetaCyc_GHPI_5326_MONOMER

6. D-Ribulose-5-phosphate 3-epimerase, EC 5.1.3.1
   D-xylulose 5-phosphate(2-) <=> D-ribulose 5-phosphate(2-)  (intracellular)
   Genes: Franean1_1721 or Franean1_2833 or MetaCyc_GHPI_1737_MONOMER or MetaCyc_GHPI_2853_MONOMER

7. D-Fructose 6-phosphate:D-glyceraldehyde-3-phosphate glycolaldehyde transferase, EC 2.2.1.1
   D-xylulose 5-phosphate(2-) + D-erythrose 4-phosphate(2-) <=> D-glyceraldehyde 3-phosphate + beta-D-fructofuranose 6-phosphate(2-)  (intracellular)
   Genes: Franean1_0406 or Franean1_0407 or Franean1_2123 or MetaCyc_GHPI_2144_MONOMER

8. D-Xylulose 5-phosphate D-glyceraldehyde-3-phosphate-lyase (adding phosphate; acetyl-phosphate-forming), EC 4.1.2.22, 4.1.2.9
   H2O + acetyl phosphate(2-) + D-glyceraldehyde 3-phosphate <=> D-xylulose 5-phosphate(2-) + phosphate  (intracellular)
   Genes: Franean1_1196 or Franean1_6931 or MetaCyc_GHPI_1214_MONOMER or MetaCyc_GHPI_6967_MONOMER

9. D-glyceraldehyde-3-phosphate:NADP+ oxidoreductase (phosphorylating), EC 1.2.1.13, 1.2.1.59
   H(+) + 3-phosphonato-D-glyceroyl phosphate(4-) + NADPH <=> NADP(+) + D-glyceraldehyde 3-phosphate + phosphate  (intracellular)
   Genes: Franean1_2063

10. (S)-malate:NADP+ oxidoreductase, EC 1.1.1.299, 1.1.1.82
   H(+) + oxaloacetate + NADPH <=> NADP(+) + (S)-malate  (intracellular)
   Genes: Franean1_5970 or MetaCyc_GHPI_5997_MONOMER

11. (S)-malate:NAD+ oxidoreductase, EC 1.1.1.299, 1.1.1.37, 1.1.1.38
   H(+) + NADH(2-) + oxaloacetate <=> NAD(+) + (S)-malate  (intracellular)
   Genes: Franean1_5970 or MetaCyc_GHPI_6025_MONOMER

12. (S)-malate:NAD+ oxidoreductase (decarboxylating), EC 1.1.1.38, 1.1.1.39, 1.1.1.40, 4.1.1.3
   NAD(+) + (S)-malate <=> NADH(2-) + CO(2) + pyruvate  (intracellular)
   Genes: Franean1_0980 or MetaCyc_GHPI_5997_MONOMER or MetaCyc_GHPI_993_MONOMER

13. phosphate:oxaloacetate carboxy-lyase (adding phosphate;phosphoenolpyruvate-forming), EC 4.1.1.31
   H(+) + oxaloacetate + phosphate <=> CO(2) + H2O + phosphoenolpyruvate  (intracellular)
   Genes: Franean1_6583 or Franean1_0833 or Franean1_4382

14. ATP:oxaloacetate carboxy-lyase (transphosphorylating;phosphoenolpyruvate-forming), EC 4.1.1.49
   CO(2) + ADP + phosphoenolpyruvate <=> ATP + oxaloacetate  (intracellular)
   Genes: Franean1_0833 or Franean1_4382 or Franean1_6583

15. L-Aspartate:2-oxoglutarate aminotransferase, EC 2.6.1.1
   oxaloacetate + L-glutamate <=> 2-oxoglutarate + L-aspartate(1-)  (intracellular)
   Genes: MetaCyc_GHPI_6092_MONOMER

16. L-Alanine:2-oxoglutarate aminotransferase, EC 2.6.1.2
   pyruvate + L-glutamate <=> 2-oxoglutarate + L-alanine zwitterion  (intracellular)
   Genes: Franean1_7259

17. (S)-Malate:NADP+ oxidoreductase(oxaloacetate-decarboxylating), EC 1.1.1.38, 1.1.1.39, 1.1.1.40, 4.1.1.3
   CO(2) + pyruvate + NADPH <=> NADP(+) + (S)-malate  (intracellular)
   Genes: MetaCyc_GHPI_5997_MONOMER

18. ATP:pyruvate,phosphate phosphotransferase, EC 2.7.9.1
   pyruvate + ATP + phosphate <=> H(+) + diphosphate(3-) + AMP + phosphoenolpyruvate  (intracellular)
   Genes: MetaCyc_GHPI_6977_MONOMER

19. D-Fructose-1,6-bisphosphate 1-phosphohydrolase, EC 3.1.3.11
   H2O + D-fructofuranose 1,6-bisphosphate(4-) <=> beta-D-fructofuranose 6-phosphate(2-) + phosphate  (intracellular)
   Genes: Franean1_0849 or Franean1_1832 or Franean1_2426 or MetaCyc_GHPI_861_MONOMER

20. D-fructose-6-phosphate D-erythrose-4-phosphate-lyase (adding phosphate; acetyl-phosphate-forming), EC 4.1.2.22, 4.1.2.9
   H2O + D-erythrose 4-phosphate(2-) + acetyl phosphate(2-) <=> beta-D-fructofuranose 6-phosphate(2-) + phosphate  (intracellular)
   Genes: MetaCyc_GHPI_1214_MONOMER

21. Sedoheptulose 1,7-bisphosphate D-glyceraldehyde-3-phosphate-lyase, EC 4.1.2.-, 4.1.2.13
   D-erythrose 4-phosphate(2-) + glycerone phosphate <=> sedoheptulose 1,7-bisphosphate(4-)  (intracellular)
   Genes: Franean1_0217

22. ATP:3-phospho-D-glycerate 1-phosphotransferase, EC 2.7.2.3
   3-phosphonato-D-glyceroyl phosphate(4-) + ADP <=> 3-phospho-D-glycerate + ATP  (intracellular)
   Genes: Franean1_2064 or MetaCyc_GHPI_2085_MONOMER

Genes: Franean1_0217, MetaCyc_GHPI_220_MONOMER, Franean1_2063, MetaCyc_GHPI_2084_MONOMER, Franean1_2065, MetaCyc_GHPI_2086_MONOMER, Franean1_0849, Franean1_1832, Franean1_2426, MetaCyc_GHPI_861_MONOMER, Franean1_2064, MetaCyc_GHPI_2085_MONOMER, Franean1_5970, MetaCyc_GHPI_6025_MONOMER, Franean1_0406, Franean1_0407, Franean1_2123, MetaCyc_GHPI_2144_MONOMER, Franean1_5303, MetaCyc_GHPI_5326_MONOMER, Franean1_1721, Franean1_2833, MetaCyc_GHPI_1737_MONOMER, MetaCyc_GHPI_2853_MONOMER, Franean1_1196, Franean1_6931, MetaCyc_GHPI_1214_MONOMER, MetaCyc_GHPI_6967_MONOMER, Franean1_7259, Franean1_6583, Franean1_0833, Franean1_4382, Franean1_0980, MetaCyc_GHPI_5997_MONOMER, MetaCyc_GHPI_993_MONOMER, MetaCyc_GHPI_6977_MONOMER, MetaCyc_GHPI_6092_MONOMER